Aromatic Compounds Degradation, B Ketoadipate pathway in Wenyingzhuangia fucanilytica CZ1127
Subsystem of EMBL GEMs Wenyingzhuangia fucanilytica CZ1127, a genome-scale metabolic model of Wenyingzhuangia fucanilytica CZ1127. It holds 5 reactions and 1 gene.
The model file names no subsystems; reactions are grouped by the subsystem or pathway that their identifiers have in BiGG, VMH, KEGG or MetaCyc, so a group may be only a fragment of its pathway.

1. Dehydroshikimate dehydratase (DHSKDH), EC 4.2.1.118
   3-Dehydroshikimate → H2O + 3,4-Dihydroxybenzoate  (cytosol)

2. Protocatechuate 3 4 dioxygenase (PCADYOX), EC 1.13.11.3
   O2 + 3,4-Dihydroxybenzoate → 2 H+ + Cis,cis-Butadiene-1,2,4-tricarboxylate  (cytosol)

3. MUCCY kt (MUCCY_kt), EC 5.5.1.2
   H+ + Cis,cis-Butadiene-1,2,4-tricarboxylate → 4-Carboxymuconolactone  (cytosol)

4. 4CMLCL kt (4CMLCL_kt), EC 4.1.1.44
   H+ + 4-Carboxymuconolactone → CO2 + 5-Oxo-4,5-dihydrofuran-2-acetate  (cytosol)

5. 3-oxoadipate enol-lactone hydrolase (OXOAEL), EC 3.1.1.24
   H2O + 5-Oxo-4,5-dihydrofuran-2-acetate → H+ + 3-Oxoadipate  (cytosol)
   Genes: WP_068828356.1